MapMan bin: Protein modification > phosphorylation > TKL protein kinase superfamily > protein kinase (LysM)
Species: Zea mays
Database: MapMan bin assignment (MapMan store resource 537)
Identifier: 18.4.1.21
Parent bin: Protein modification > phosphorylation > TKL protein kinase superfamily

Genes assigned to this bin (14):
LOC100272952, LOC100279924, LOC100280820, LOC100281550, LOC100281590, LOC100281614, LOC100383329, LOC103633076, LOC103636958, LOC103639404, LOC103651227, LOC103651630, Zm00001d018502, Zm00001d051899
